MapMan bin: Vesicle trafficking > multi-pathway trafficking regulation > target membrane fusion
Species: Zea mays
Database: MapMan bin assignment (MapMan store resource 537)
Identifier: 22.5.3
Parent bin: Vesicle trafficking > multi-pathway trafficking regulation
Child terms with annotated genes: Vesicle trafficking > multi-pathway trafficking regulation > target membrane fusion > SNARE membrane fusion complexes (78); Vesicle trafficking > multi-pathway trafficking regulation > target membrane fusion > regulation (9)

Vesicle trafficking > multi-pathway trafficking regulation > target membrane fusion > SNARE membrane fusion complexes (78):
LOC100191223, LOC100191311, LOC100191650, LOC100191695, LOC100192511, LOC100192536, LOC100192626, LOC100193037, LOC100193121, LOC100193337, LOC100193419, LOC100193453, LOC100193599, LOC100193631, LOC100194315, LOC100216858, LOC100217094, LOC100217287, LOC100272623, LOC100272807, LOC100273395, LOC100273772, LOC100273880, LOC100276126, LOC100280225,
LOC100280807, LOC100282409, LOC100282420, LOC100282605, LOC100282952, LOC100283000, LOC100283387, LOC100283494, LOC100283594, LOC100283626, LOC100283631, LOC100283881, LOC100283894, LOC100284137, LOC100284212, LOC100284409, LOC100284621, LOC100284712, LOC100284783, LOC100285054, LOC100285150, LOC100285646, LOC100382407, LOC100383430, LOC100383665,
LOC100384255, LOC103625801, LOC103625904, LOC103629800, LOC103631763, LOC103634040, LOC103638675, LOC103639462, LOC103639584, LOC103641024, LOC103644161, LOC103647882, LOC103654811, LOC111589783, Zm00001d005031, Zm00001d009421, Zm00001d013114, Zm00001d020848, Zm00001d021664, Zm00001d030296, Zm00001d034899, Zm00001d035331, Zm00001d035886, Zm00001d039536, Zm00001d042517,
Zm00001d044851, Zm00001d045530, Zm00001d053132

Vesicle trafficking > multi-pathway trafficking regulation > target membrane fusion > regulation (9):
LOC100193565, LOC100282813, LOC100286026, LOC100286167, LOC100382060, LOC103627381, LOC103633604, LOC103646073, Zm00001d025135
